Pathway: Fatty acid biosynthesis - Comamonas antarctica
KEGG pathway aant00061
Organism: Comamonas antarctica (Prokaryotes > Bacteria > Betaproteobacteria > Comamonas)
The steps and any description are KEGG's general ones. This genome's genes are matched to them by orthology.
Class: Metabolism > Lipid metabolism

Fatty acid biosynthesis, elongation (module M00083, complete in this genome)
(1) Acetyl-[acyl-carrier protein] + Malonyl-[acyl-carrier protein] => Acetoacetyl-[acp]. Acetyl-[acyl-carrier protein] + Malonyl-[acyl-carrier protein] <=> Acetoacetyl-[acp] + CO2 + Acyl-carrier protein (R04355, EC 2.3.1.179, 2.3.1.41). Catalysed by 3-oxoacyl-[acyl-carrier-protein] synthase I: fabB (HUK68_01905); 3-oxoacyl-[acyl-carrier-protein] synthase II: fabF (HUK68_03055), fabF (HUK68_14685).
(2) Acetoacetyl-[acp] <=> (3R)-3-Hydroxybutanoyl-[acyl-carrier protein]. (3R)-3-Hydroxybutanoyl-[acyl-carrier protein] + NADP+ <=> Acetoacetyl-[acp] + NADPH + H+ (R04533, EC 1.1.1.100). Catalysed by 3-oxoacyl-[acyl-carrier protein] reductase: HUK68_07750, HUK68_08850, fabG (HUK68_14695), HUK68_15165, HUK68_20155, HUK68_21905.
(3) (3R)-3-Hydroxybutanoyl-[acyl-carrier protein] <=> But-2-enoyl-[acyl-carrier protein]. (3R)-3-Hydroxybutanoyl-[acyl-carrier protein] <=> But-2-enoyl-[acyl-carrier protein] + H2O (R04428, EC 4.2.1.59). Catalysed by 3-hydroxyacyl-[acyl-carrier protein] dehydratase / trans-2-decenoyl-[acyl-carrier protein] isomerase: fabA (HUK68_01900); 3-hydroxyacyl-[acyl-carrier-protein] dehydratase: fabZ (HUK68_13075).
(4) But-2-enoyl-[acyl-carrier protein] <=> Butyryl-[acp]. Butyryl-[acp] + NAD+ <=> But-2-enoyl-[acyl-carrier protein] + NADH + H+ (R04429, EC 1.3.1.9). Catalysed by enoyl-[acyl-carrier protein] reductase I: fabI (HUK68_07195). Alternatively: Butyryl-[acp] + NADP+ <=> But-2-enoyl-[acyl-carrier protein] + NADPH + H+ (R04430, EC 1.3.1.10). Catalysed by enoyl-[acyl-carrier protein] reductase I: fabI.
(5) Butyryl-[acp] + Malonyl-[acyl-carrier protein] => 3-Oxohexanoyl-[acp]. Butyryl-[acp] + Malonyl-[acyl-carrier protein] <=> 3-Oxohexanoyl-[acp] + CO2 + Acyl-carrier protein (R04952, EC 2.3.1.179, 2.3.1.41). Catalysed by 3-oxoacyl-[acyl-carrier-protein] synthase I: fabB; 3-oxoacyl-[acyl-carrier-protein] synthase II: fabF.
(6) 3-Oxohexanoyl-[acp] <=> (3R)-3-Hydroxyhexanoyl-[acyl-carrier protein]. (3R)-3-Hydroxyhexanoyl-[acyl-carrier protein] + NADP+ <=> 3-Oxohexanoyl-[acp] + NADPH + H+ (R04953, EC 1.1.1.100). Catalysed by 3-oxoacyl-[acyl-carrier protein] reductase: HUK68_07750, HUK68_08850, fabG, HUK68_15165, HUK68_20155, HUK68_21905.
(7) (3R)-3-Hydroxyhexanoyl-[acyl-carrier protein] <=> trans-Hex-2-enoyl-[acp]. (3R)-3-Hydroxyhexanoyl-[acyl-carrier protein] <=> trans-Hex-2-enoyl-[acp] + H2O (R04954, EC 4.2.1.59). Catalysed by 3-hydroxyacyl-[acyl-carrier protein] dehydratase / trans-2-decenoyl-[acyl-carrier protein] isomerase: fabA; 3-hydroxyacyl-[acyl-carrier-protein] dehydratase: fabZ.
(8) trans-Hex-2-enoyl-[acp] <=> Hexanoyl-[acp]. Hexanoyl-[acp] + NAD+ <=> trans-Hex-2-enoyl-[acp] + NADH + H+ (R04955, EC 1.3.1.9). Catalysed by enoyl-[acyl-carrier protein] reductase I: fabI. Alternatively: Hexanoyl-[acp] + NADP+ <=> trans-Hex-2-enoyl-[acp] + NADPH + H+ (R04956, EC 1.3.1.10). Catalysed by enoyl-[acyl-carrier protein] reductase I: fabI.
(9) Hexanoyl-[acp] + Malonyl-[acyl-carrier protein] => 3-Oxooctanoyl-[acp]. Hexanoyl-[acp] + Malonyl-[acyl-carrier protein] <=> 3-Oxooctanoyl-[acp] + CO2 + Acyl-carrier protein (R04957, EC 2.3.1.179, 2.3.1.41). Catalysed by 3-oxoacyl-[acyl-carrier-protein] synthase I: fabB; 3-oxoacyl-[acyl-carrier-protein] synthase II: fabF.
(10) 3-Oxooctanoyl-[acp] <=> (3R)-3-Hydroxyoctanoyl-[acyl-carrier protein]. (3R)-3-Hydroxyoctanoyl-[acyl-carrier protein] + NADP+ <=> 3-Oxooctanoyl-[acp] + NADPH + H+ (R04536, EC 1.1.1.100). Catalysed by 3-oxoacyl-[acyl-carrier protein] reductase: HUK68_07750, HUK68_08850, fabG, HUK68_15165, HUK68_20155, HUK68_21905.
(11) (3R)-3-Hydroxyoctanoyl-[acyl-carrier protein] <=> trans-Oct-2-enoyl-[acp]. (3R)-3-Hydroxyoctanoyl-[acyl-carrier protein] <=> trans-Oct-2-enoyl-[acp] + H2O (R04537, EC 4.2.1.59). Catalysed by 3-hydroxyacyl-[acyl-carrier protein] dehydratase / trans-2-decenoyl-[acyl-carrier protein] isomerase: fabA; 3-hydroxyacyl-[acyl-carrier-protein] dehydratase: fabZ.
(12) trans-Oct-2-enoyl-[acp] <=> Octanoyl-[acp]. Octanoyl-[acp] + NAD+ <=> trans-Oct-2-enoyl-[acp] + NADH + H+ (R04958, EC 1.3.1.9). Catalysed by enoyl-[acyl-carrier protein] reductase I: fabI. Alternatively: Octanoyl-[acp] + NADP+ <=> trans-Oct-2-enoyl-[acp] + NADPH + H+ (R04959, EC 1.3.1.10). Catalysed by enoyl-[acyl-carrier protein] reductase I: fabI.
(13) Octanoyl-[acp] + Malonyl-[acyl-carrier protein] => 3-Oxodecanoyl-[acp]. Octanoyl-[acp] + Malonyl-[acyl-carrier protein] <=> 3-Oxodecanoyl-[acp] + CO2 + Acyl-carrier protein (R04960, EC 2.3.1.179, 2.3.1.41). Catalysed by 3-oxoacyl-[acyl-carrier-protein] synthase I: fabB; 3-oxoacyl-[acyl-carrier-protein] synthase II: fabF.
(14) 3-Oxodecanoyl-[acp] <=> (3R)-3-Hydroxydecanoyl-[acyl-carrier protein]. (3R)-3-Hydroxydecanoyl-[acyl-carrier protein] + NADP+ <=> 3-Oxodecanoyl-[acp] + NADPH (R04534, EC 1.1.1.100). Catalysed by 3-oxoacyl-[acyl-carrier protein] reductase: HUK68_07750, HUK68_08850, fabG, HUK68_15165, HUK68_20155, HUK68_21905.
(15) (3R)-3-Hydroxydecanoyl-[acyl-carrier protein] <=> trans-Dec-2-enoyl-[acp]. (3R)-3-Hydroxydecanoyl-[acyl-carrier protein] <=> trans-Dec-2-enoyl-[acp] + H2O (R04535, EC 4.2.1.59). Catalysed by 3-hydroxyacyl-[acyl-carrier protein] dehydratase / trans-2-decenoyl-[acyl-carrier protein] isomerase: fabA; 3-hydroxyacyl-[acyl-carrier-protein] dehydratase: fabZ.
(16) trans-Dec-2-enoyl-[acp] <=> Decanoyl-[acp]. Decanoyl-[acp] + NAD+ <=> trans-Dec-2-enoyl-[acp] + NADH + H+ (R04961, EC 1.3.1.9). Catalysed by enoyl-[acyl-carrier protein] reductase I: fabI. Alternatively: Decanoyl-[acp] + NADP+ <=> trans-Dec-2-enoyl-[acp] + NADPH + H+ (R04962, EC 1.3.1.10). Catalysed by enoyl-[acyl-carrier protein] reductase I: fabI.
(17) Decanoyl-[acp] + Malonyl-[acyl-carrier protein] => 3-Oxododecanoyl-[acp]. Decanoyl-[acp] + Malonyl-[acyl-carrier protein] <=> 3-Oxododecanoyl-[acp] + CO2 + Acyl-carrier protein (R04963, EC 2.3.1.179, 2.3.1.41). Catalysed by 3-oxoacyl-[acyl-carrier-protein] synthase I: fabB; 3-oxoacyl-[acyl-carrier-protein] synthase II: fabF.
(18) 3-Oxododecanoyl-[acp] <=> (3R)-3-Hydroxydodecanoyl-[acyl-carrier protein]. (3R)-3-Hydroxydodecanoyl-[acyl-carrier protein] + NADP+ <=> 3-Oxododecanoyl-[acp] + NADPH + H+ (R04964, EC 1.1.1.100). Catalysed by 3-oxoacyl-[acyl-carrier protein] reductase: HUK68_07750, HUK68_08850, fabG, HUK68_15165, HUK68_20155, HUK68_21905.
(19) (3R)-3-Hydroxydodecanoyl-[acyl-carrier protein] <=> trans-Dodec-2-enoyl-[acp]. (3R)-3-Hydroxydodecanoyl-[acyl-carrier protein] <=> trans-Dodec-2-enoyl-[acp] + H2O (R04965, EC 4.2.1.59). Catalysed by 3-hydroxyacyl-[acyl-carrier protein] dehydratase / trans-2-decenoyl-[acyl-carrier protein] isomerase: fabA; 3-hydroxyacyl-[acyl-carrier-protein] dehydratase: fabZ.
(20) trans-Dodec-2-enoyl-[acp] <=> Dodecanoyl-[acyl-carrier protein]. Dodecanoyl-[acyl-carrier protein] + NAD+ <=> trans-Dodec-2-enoyl-[acp] + NADH + H+ (R04724, EC 1.3.1.9). Catalysed by enoyl-[acyl-carrier protein] reductase I: fabI. Alternatively: Dodecanoyl-[acyl-carrier protein] + NADP+ <=> trans-Dodec-2-enoyl-[acp] + NADPH + H+ (R04725, EC 1.3.1.10). Catalysed by enoyl-[acyl-carrier protein] reductase I: fabI.
(21) Dodecanoyl-[acyl-carrier protein] + Malonyl-[acyl-carrier protein] => 3-Oxotetradecanoyl-[acp]. Dodecanoyl-[acyl-carrier protein] + Malonyl-[acyl-carrier protein] <=> 3-Oxotetradecanoyl-[acp] + CO2 + Acyl-carrier protein (R04726, EC 2.3.1.179, 2.3.1.41). Catalysed by 3-oxoacyl-[acyl-carrier-protein] synthase I: fabB; 3-oxoacyl-[acyl-carrier-protein] synthase II: fabF.
(22) 3-Oxotetradecanoyl-[acp] <=> (3R)-3-Hydroxytetradecanoyl-[acyl-carrier protein]. (3R)-3-Hydroxytetradecanoyl-[acyl-carrier protein] + NADP+ <=> 3-Oxotetradecanoyl-[acp] + NADPH + H+ (R04566, EC 1.1.1.100). Catalysed by 3-oxoacyl-[acyl-carrier protein] reductase: HUK68_07750, HUK68_08850, fabG, HUK68_15165, HUK68_20155, HUK68_21905.
(23) (3R)-3-Hydroxytetradecanoyl-[acyl-carrier protein] <=> trans-Tetradec-2-enoyl-[acp]. (3R)-3-Hydroxytetradecanoyl-[acyl-carrier protein] <=> trans-Tetradec-2-enoyl-[acp] + H2O (R04568, EC 4.2.1.59). Catalysed by 3-hydroxyacyl-[acyl-carrier protein] dehydratase / trans-2-decenoyl-[acyl-carrier protein] isomerase: fabA; 3-hydroxyacyl-[acyl-carrier-protein] dehydratase: fabZ.
(24) trans-Tetradec-2-enoyl-[acp] <=> Tetradecanoyl-[acp]. Tetradecanoyl-[acp] + NAD+ <=> trans-Tetradec-2-enoyl-[acp] + NADH + H+ (R04966, EC 1.3.1.9). Catalysed by enoyl-[acyl-carrier protein] reductase I: fabI. Alternatively: Tetradecanoyl-[acp] + NADP+ <=> trans-Tetradec-2-enoyl-[acp] + NADPH + H+ (R04967, EC 1.3.1.10). Catalysed by enoyl-[acyl-carrier protein] reductase I: fabI.
(25) Tetradecanoyl-[acp] + Malonyl-[acyl-carrier protein] => 3-Oxohexadecanoyl-[acp]. Tetradecanoyl-[acp] + Malonyl-[acyl-carrier protein] <=> 3-Oxohexadecanoyl-[acp] + CO2 + Acyl-carrier protein (R04968, EC 2.3.1.179, 2.3.1.41). Catalysed by 3-oxoacyl-[acyl-carrier-protein] synthase I: fabB; 3-oxoacyl-[acyl-carrier-protein] synthase II: fabF.
(26) 3-Oxohexadecanoyl-[acp] <=> (3R)-3-Hydroxypalmitoyl-[acyl-carrier protein]. (3R)-3-Hydroxypalmitoyl-[acyl-carrier protein] + NADP+ <=> 3-Oxohexadecanoyl-[acp] + NADPH + H+ (R04543, EC 1.1.1.100). Catalysed by 3-oxoacyl-[acyl-carrier protein] reductase: HUK68_07750, HUK68_08850, fabG, HUK68_15165, HUK68_20155, HUK68_21905.
(27) (3R)-3-Hydroxypalmitoyl-[acyl-carrier protein] <=> trans-Hexadec-2-enoyl-[acp]. (3R)-3-Hydroxypalmitoyl-[acyl-carrier protein] <=> trans-Hexadec-2-enoyl-[acp] + H2O (R04544, EC 4.2.1.59). Catalysed by 3-hydroxyacyl-[acyl-carrier protein] dehydratase / trans-2-decenoyl-[acyl-carrier protein] isomerase: fabA; 3-hydroxyacyl-[acyl-carrier-protein] dehydratase: fabZ.
(28) trans-Hexadec-2-enoyl-[acp] <=> Hexadecanoyl-[acp]. Hexadecanoyl-[acp] + NAD+ <=> trans-Hexadec-2-enoyl-[acp] + NADH + H+ (R04969, EC 1.3.1.9). Catalysed by enoyl-[acyl-carrier protein] reductase I: fabI. Alternatively: Hexadecanoyl-[acp] + NADP+ <=> trans-Hexadec-2-enoyl-[acp] + NADPH + H+ (R04970, EC 1.3.1.10). Catalysed by enoyl-[acyl-carrier protein] reductase I: fabI.

Fatty acid biosynthesis, initiation (module M00082, complete in this genome)
(1) Acetyl-CoA <=> Malonyl-CoA. ATP + Acetyl-CoA + HCO3- <=> ADP + Orthophosphate + Malonyl-CoA (R00742, EC 6.4.1.2). Catalysed by acetyl-CoA carboxylase, biotin carboxylase subunit: accC (HUK68_02435); acetyl-CoA carboxylase carboxyl transferase subunit alpha: HUK68_06335; acetyl-CoA carboxylase carboxyl transferase subunit beta: HUK68_14580; acetyl-CoA carboxylase biotin carboxyl carrier protein: HUK68_02430; acetyl-CoA/propionyl-CoA/long-chain acyl-CoA carboxylase, biotin carboxylase, biotin carboxyl carrier protein: HUK68_11350.
(2) Malonyl-CoA => Malonyl-[acyl-carrier protein]. Malonyl-CoA + Acyl-carrier protein <=> CoA + Malonyl-[acyl-carrier protein] (R01626, EC 2.3.1.39). Catalysed by [acyl-carrier-protein] S-malonyltransferase: fabD (HUK68_14700).
(3) From the substrate of step 1: Acetyl-CoA => Acetyl-[acyl-carrier protein]. Reaction R01624. No gene is listed for this step.
(4) Acetyl-[acyl-carrier protein] + Malonyl-[acyl-carrier protein] => Acetoacetyl-[acp]. Reaction R04355 (fabB, fabF), as in step 1 of module M00083.
* Alternative to steps 3-4: Acetyl-CoA + Malonyl-[acyl-carrier protein] => Acetoacetyl-[acp]. Acetyl-CoA + Malonyl-[acyl-carrier protein] <=> Acetoacetyl-[acp] + CoA + CO2 (R10707, EC 2.3.1.180). Catalysed by 3-oxoacyl-[acyl-carrier-protein] synthase III: HUK68_14705, HUK68_14745.

Further reactions
* Hexadecanoic acid => Palmitoyl-CoA. ATP + Hexadecanoic acid + CoA <=> AMP + Palmitoyl-CoA + Diphosphate (R01280, EC 6.2.1.3). Catalysed by long-chain-fatty-acid---CoA ligase: HUK68_00740, HUK68_01575, HUK68_01860, HUK68_04305, HUK68_19035.
* Acyl-[acyl-carrier protein] + Malonyl-[acyl-carrier protein] => 3-Oxoacyl-[acyl-carrier protein]. Acyl-[acyl-carrier protein] + Malonyl-[acyl-carrier protein] <=> 3-Oxoacyl-[acyl-carrier protein] + CO2 + Acyl-carrier protein (R02768, EC 2.3.1.179, 2.3.1.41). Catalysed by 3-oxoacyl-[acyl-carrier-protein] synthase I: fabB; 3-oxoacyl-[acyl-carrier-protein] synthase II: fabF.
* 3-Oxoacyl-[acyl-carrier protein] <=> (3R)-3-Hydroxyacyl-[acyl-carrier protein]. (3R)-3-Hydroxyacyl-[acyl-carrier protein] + NADP+ <=> 3-Oxoacyl-[acyl-carrier protein] + NADPH + H+ (R02767, EC 1.1.1.100). Catalysed by 3-oxoacyl-[acyl-carrier protein] reductase: HUK68_07750, HUK68_08850, fabG, HUK68_15165, HUK68_20155, HUK68_21905.
* (3R)-3-Hydroxyacyl-[acyl-carrier protein] <=> trans-2,3-Dehydroacyl-[acyl-carrier protein]. (3R)-3-Hydroxyacyl-[acyl-carrier protein] <=> trans-2,3-Dehydroacyl-[acyl-carrier protein] + H2O (R10208, EC 4.2.1.59). Catalysed by 3-hydroxyacyl-[acyl-carrier protein] dehydratase / trans-2-decenoyl-[acyl-carrier protein] isomerase: fabA; 3-hydroxyacyl-[acyl-carrier-protein] dehydratase: fabZ.
* trans-2,3-Dehydroacyl-[acyl-carrier protein] <=> Acyl-[acyl-carrier protein]. Acyl-[acyl-carrier protein] + NAD+ <=> trans-2,3-Dehydroacyl-[acyl-carrier protein] + NADH + H+ (R01403, EC 1.3.1.9). Catalysed by enoyl-[acyl-carrier protein] reductase I: fabI.
* trans-2,3-Dehydroacyl-[acyl-carrier protein] <=> Acyl-[acyl-carrier protein]. Acyl-[acyl-carrier protein] + NADP+ <=> trans-2,3-Dehydroacyl-[acyl-carrier protein] + NADPH + H+ (R01404, EC 1.3.1.10). Catalysed by enoyl-[acyl-carrier protein] reductase I: fabI.
* Hexadecanoyl-[acp] + Malonyl-[acyl-carrier protein] => 3-Oxostearoyl-[acp]. Hexadecanoyl-[acp] + Malonyl-[acyl-carrier protein] <=> 3-Oxostearoyl-[acp] + Acyl-carrier protein + CO2 (R07762, EC 2.3.1.179, 2.3.1.41). Catalysed by 3-oxoacyl-[acyl-carrier-protein] synthase I: fabB; 3-oxoacyl-[acyl-carrier-protein] synthase II: fabF.
* 3-Oxostearoyl-[acp] <=> (3R)-3-Hydroxyoctadecanoyl-[acyl-carrier protein]. 3-Oxostearoyl-[acp] + NADPH + H+ <=> (3R)-3-Hydroxyoctadecanoyl-[acyl-carrier protein] + NADP+ (R07763, EC 1.1.1.100). Catalysed by 3-oxoacyl-[acyl-carrier protein] reductase: HUK68_07750, HUK68_08850, fabG, HUK68_15165, HUK68_20155, HUK68_21905.
* (3R)-3-Hydroxyoctadecanoyl-[acyl-carrier protein] <=> (2E)-Octadecenoyl-[acp]. (3R)-3-Hydroxyoctadecanoyl-[acyl-carrier protein] <=> (2E)-Octadecenoyl-[acp] + H2O (R07764, EC 2.3.1.-, 4.2.1.-). Catalysed by 3-hydroxyacyl-[acyl-carrier-protein] dehydratase: fabZ.
* (2E)-Octadecenoyl-[acp] <=> Octadecanoyl-[acyl-carrier protein]. (2E)-Octadecenoyl-[acp] + NADH + H+ <=> Octadecanoyl-[acyl-carrier protein] + NAD+ (R07765, EC 1.3.1.9). Catalysed by enoyl-[acyl-carrier protein] reductase I: fabI.
* trans-Dec-2-enoyl-[acp] <=> cis-Dec-3-enoyl-[acp] (R07639, EC 5.3.3.14). Catalysed by 3-hydroxyacyl-[acyl-carrier protein] dehydratase / trans-2-decenoyl-[acyl-carrier protein] isomerase: fabA.
* Long-chain fatty acid => Long-chain acyl-CoA. ATP + Long-chain fatty acid + CoA <=> AMP + Diphosphate + Long-chain acyl-CoA (R00390, EC 6.2.1.3). Catalysed by long-chain-fatty-acid---CoA ligase: HUK68_00740, HUK68_01575, HUK68_01860, HUK68_04305, HUK68_19035.

Other genes on the map
* acpP (HUK68_14690): acyl carrier protein [K02078]

Compounds on the reference map, across all species
Acetyl-CoA; Malonyl-CoA; Palmitoyl-CoA; Acyl-[acyl-carrier protein]; Acyl-carrier protein; Hexadecanoic acid; Malonate; Long-chain fatty acid; 3-Oxoacyl-[acyl-carrier protein]; trans-2,3-Dehydroacyl-[acyl-carrier protein]; (9Z)-Octadecenoic acid; Oleoyl-[acyl-carrier protein]; Malonyl-[acyl-carrier protein]; (3R)-3-Hydroxyacyl-[acyl-carrier protein]; Octadecanoic acid; Decanoic acid; Dodecanoic acid; Long-chain acyl-CoA; Acetyl-[acyl-carrier protein]; Octadecanoyl-[acyl-carrier protein]; cis-Dec-3-enoyl-[acp]; But-2-enoyl-[acyl-carrier protein]; (3R)-3-Hydroxybutanoyl-[acyl-carrier protein]; (3R)-3-Hydroxydecanoyl-[acyl-carrier protein]; (3R)-3-Hydroxyoctanoyl-[acyl-carrier protein]; (3R)-3-Hydroxypalmitoyl-[acyl-carrier protein]; (3R)-3-Hydroxytetradecanoyl-[acyl-carrier protein]; Dodecanoyl-[acyl-carrier protein]; Acetoacetyl-[acp]; Butyryl-[acp]; 3-Oxohexanoyl-[acp]; (3R)-3-Hydroxyhexanoyl-[acyl-carrier protein]; trans-Hex-2-enoyl-[acp]; Hexanoyl-[acp]; 3-Oxooctanoyl-[acp]; trans-Oct-2-enoyl-[acp]; Octanoyl-[acp]; 3-Oxodecanoyl-[acp]; trans-Dec-2-enoyl-[acp]; Decanoyl-[acp]; 3-Oxododecanoyl-[acp]; (3R)-3-Hydroxydodecanoyl-[acyl-carrier protein]; trans-Dodec-2-enoyl-[acp]; 3-Oxotetradecanoyl-[acp]; trans-Tetradec-2-enoyl-[acp]; Tetradecanoyl-[acp]; 3-Oxohexadecanoyl-[acp]; trans-Hexadec-2-enoyl-[acp]; Hexadecanoyl-[acp]; Octanoic acid; Tetradecanoic acid; (9Z)-Hexadecenoic acid; 3-Oxostearoyl-[acp]; (3R)-3-Hydroxyoctadecanoyl-[acyl-carrier protein]; (2E)-Octadecenoyl-[acp]; Hexadecenoyl-[acyl-carrier protein]; Long-chain acyl-[acyl-carrier protein]; n-7 Unsaturated acyl-[acyl-carrier protein]

Modules complete in this genome
* beta-Oxidation, acyl-CoA synthesis (M00086)
* Fatty acid biosynthesis, initiation (M00082)
* Fatty acid biosynthesis, elongation (M00083)

Related pathways
* Citrate cycle (TCA cycle); Fatty acid degradation; beta-Alanine metabolism; Glycerolipid metabolism; Glycerophospholipid metabolism; Pyruvate metabolism; Lipoic acid metabolism
